Organism: Sulfurimonas lithotrophica. Proteins placed by automatic annotation (unreviewed entries).

Sub-pathway: L-serine from 3-phospho-D-glycerate
Step 1 of 3: phosphoglycerate dehydrogenase (EC 1.1.1.95); 2-oxoglutarate reductase (EC 1.1.1.399). Genes: FJR48_05040 (A0A5P8P0B0)
  (2R)-3-phosphoglycerate + NAD(+) = 3-phosphooxypyruvate + NADH + H(+) [RHEA:12641]
  (R)-2-hydroxyglutarate + NAD(+) = 2-oxoglutarate + NADH + H(+) [RHEA:49612]
Step 3 of 3: phosphoserine phosphatase (EC 3.1.3.3). Genes: serB (FJR48_01950, A0A5P8P3Y8)
  O-phospho-L-serine + H2O = L-serine + phosphate [RHEA:21208]
  O-phospho-D-serine + H2O = D-serine + phosphate [RHEA:24873]

Pathway: L-serine biosynthesis (amino-acid biosynthesis) in Sulfurimonas lithotrophica.
